# Lysinuric Protein Intolerance (LPI) (SMP0120648, PW121904)

Organism: Mus musculus
Category: Metabolite Pathway / Disease
Propagated by homology from PW000561

## Description
Lysinuric protein intolerance (LPI), also called hyperdibasic aminoaciduria, is a rare inborn error of metabolism (IEM) and autosomal recessive disorder of the kidney function pathway. It is caused by a mutation in the SLC7A7 gene which encodes the Y+L amino acid transporter 1 protein, which is involved in the uptake of amino acids, both with sodium for neutral amino acids, and without for dibasic amino acids. In this disorder, the amino acids lysin, arginine and ornithine, found in protein, cannot be broken down, which can cause problems in the systems that use these amino acids, such as the urea cycle. LPI is characterized by a shortage of lysine, arginine and ornithine within the body, causing elevated ammonia levels in the blood. Symptoms of the disorder include failure to thrive after weaning, nausea and vomiting following a meal containing large amounts of protein, as well as osteoporosis, and lung and kidney problems. Treatment with a protein restricted diet is effective, as well as prescription of medication to lower the levels of ammonia in the blood. It is estimated that the LPI affects 1 in 60,000 individuals in certain populations such as in Finland and Japan, and less frequently outside these populations.

## Steps
1. Transport: Hydrogen carbonate [Cytosol] => Hydrogen carbonate [Extracellular Space]
2. Transport: Hydrogen carbonate [Extracellular Space] => Hydrogen carbonate [Cytosol]
3. Transport: L-Cysteine [Extracellular Space] => L-Cysteine [Cytosol]; transporter: Neutral and basic amino acid transport protein rBAT/B(0,+)-type amino acid transporter 1 (Slc7a9, Slc3a1)
4. Transport: L-Amino acid [Cytosol] + Sodium [Cytosol] => Sodium [Extracellular Space] + L-Amino acid [Extracellular Space]; transporter: SLC3A2/4F2hc Y+L amino acid transporter 2 (Slc7a6, Slc3a2), SLC3A2/4F2hc Y+L amino acid transporter 1 (Slc3a2, Slc7a7)
5. Transport: Sodium [Extracellular Space] + L-Amino acid [Extracellular Space] => L-Amino acid [Cytosol] + Sodium [Cytosol]; transporter: Excitatory amino acid transporter 3 (Slc1a1)
6. Transport: L-Amino acid [Cytosol] + Sodium [Cytosol] => Sodium [Extracellular Space] + L-Amino acid [Extracellular Space]; transporter: Sodium-coupled neutral amino acid transporter 4 (Slc38a4)
7. Transport: Urea [Extracellular Space] => Urea [Cytosol]; transporter: Urea transporter 2 (Slc14a2)
8. Transport: Urea [Cytosol] => Urea [Extracellular Space]; transporter: Urea transporter 2 (Slc14a2)
9. Transport: Large Neutral Amino Acids [Cytosol] => Large Neutral Amino Acids [Extracellular Space]; transporter: SLC3A2/4F2hc Large neutral amino acids transporter small subunit 2 (Slc7a8, Slc3a2), SLC3A2/4F2hc Large neutral amino acids transporter small subunit 1 (Slc7a5, Slc3a2)
10. Transport: Imino acids [Extracellular Space] + Sodium [Extracellular Space] + Chloride ion [Extracellular Space] => Imino acids [Cytosol] + Chloride ion [Cytosol] + Sodium [Cytosol]; transporter: Sodium- and chloride-dependent transporter XTRP3A (Slc6a20a)
11. Transport: Chloride ion [Cytosol] + Potassium [Cytosol] => Chloride ion [Extracellular Space] + Potassium [Extracellular Space]
12. Transport: Chloride ion [Cytosol] => Chloride ion [Extracellular Space]; transporter: Chloride channel protein ClC-Ka (Clcnka)
13. Transport: Sodium [Extracellular Space] + 2 Chloride ion [Extracellular Space] + Potassium [Extracellular Space] => 2 Chloride ion [Cytosol] + Potassium [Cytosol] + Sodium [Cytosol]
14. Transport: Sodium [Extracellular Space] + Chloride ion [Extracellular Space] => Chloride ion [Cytosol] + Sodium [Cytosol]
15. Transport: Organic Cation [Cytosol] => Organic Cation [Extracellular Space]
16. Transport: Sodium [Extracellular Space] => Sodium [Cytosol]; transporter: Epithelial Sodium Channel
17. Transport: Water [Cytosol] => Water [Extracellular Space]
18. Transport: Organic Anion [Cytosol] => Organic Anion [Extracellular Space]
19. Transport: 3 Sodium [Cytosol] + 2 Potassium [Extracellular Space] => 3 Sodium [Extracellular Space] + 2 Potassium [Cytosol]

## Linked pathways
Transcription/Translation (SMP0000019) via Active Mineralocorticoid receptor (Mus musculus)_Aldosterone, Sodium/potassium ATPase, Epithelial Sodium Channel

## Proteins
Chloride channel protein ClC-Ka (Clcnka, Q8JZU7); Y+L amino acid transporter 2 (Slc7a6, Q8CFY3); Large neutral amino acids transporter small subunit 1 (Slc7a5, Q9JMI4); Y+L amino acid transporter 1 (Slc7a7, Q9QWS1); b(0,+)-type amino acid transporter 1 (Slc7a9, Q9QXA6); Urea transporter 2 (Slc14a2, Q9ES05); Neutral and basic amino acid transport protein rBAT (Slc3a1, Q91WV7); 4F2 cell-surface antigen heavy chain (Slc3a2, Q54AH5); Excitatory amino acid transporter 3 (Slc1a1, Q6P1F7); Large neutral amino acids transporter small subunit 2 (Slc7a8, Q9QXW9); Sodium- and chloride-dependent transporter XTRP3A (Slc6a20a, Q3USE2); Sodium-coupled neutral amino acid transporter 4 (Slc38a4, Q8VIE7)

## Metabolites
Aldosterone; Chloride ion; Hydrogen carbonate; Imino acids; L-Amino acid; L-Cysteine; Large Neutral Amino Acids; Organic Anion; Organic Cation; Potassium; Sodium; Urea; Water

## References
PMID 15050971, PMID 15489334, PMID 20392800, PMID 21183079, PMID 11014860, PMID 19468303, PMID 10409305, PMID 9284273, PMID 11244092